Organism: Sesamum indicum

Inferred computationally, by protein orthology, from the curated rice pathway; names of forms and residue numbers follow that pathway's proteins.

Steps in order:

1. Serine O-acetyltransferase
Equation: L-Ser + Ac-CoA => OAcSer + CoA-SH
Compartment: cytosol
Catalyst: Serine O-acetyltransferase, L-serine O-acetyltransferase activity (EC 2.3.1.30)
Where:
  L-Ser = L-serine zwitterion
  Ac-CoA = acetyl-CoA(4-)
  OAcSer = O-acetyl-L-serine
  CoA-SH = coenzyme A(4-)
  Serine O-acetyltransferase = any of SIN_1024761, Homologues of serine acetyltransferase protein (LOC_OS03G08660.1)
  Homologues of serine acetyltransferase protein (LOC_OS03G08660.1) = any of SIN_1014353, SIN_1003091
Followed by: step 2

2. Cysteine synthase
Equation: OAcSer + H2S => L-Cys + CH3COO-
Compartment: cytosol
Catalyst: Cysteine synthase, cysteine synthase activity (EC 2.5.1.47)
Where:
  H2S = hydrosulfide
  L-Cys = L-cysteine zwitterion
  CH3COO- = acetic acid
  Cysteine synthase = any of Homologues of cysteine synthase (LOC_OS03G53650.1), SIN_1015890
  Homologues of cysteine synthase (LOC_OS03G53650.1) = any of LOC105157001, LOC105171352

Members (6): LOC105157001, LOC105171352, SIN_1003091, SIN_1014353, SIN_1015890, SIN_1024761

Pathway: Cysteine biosynthesis I
Plant Reactome R-SIN-1119331; GO: L-cysteine biosynthetic process (GO:0019344)

Parent pathway: Amino acid biosynthesis